Pathway: Teichoic acid biosynthesis - Sphingosinicella microcystinivorans
KEGG pathway smic00552
Organism: Sphingosinicella microcystinivorans (Prokaryotes > Bacteria > Alphaproteobacteria > Sphingosinicella)
Projected from a reference pathway through KEGG orthologs, so not all of it need apply to this organism.
Class: Metabolism > Glycan biosynthesis and metabolism

Reactions
* di-trans,poly-cis-Undecaprenyl diphosphate => di-trans,poly-cis-Undecaprenyl phosphate. di-trans,poly-cis-Undecaprenyl diphosphate + H2O <=> di-trans,poly-cis-Undecaprenyl phosphate + Orthophosphate (R05627, EC 3.6.1.27). Catalysed by undecaprenyl-diphosphatase: uppP1 (SmB9_01420).
* UDP-N-acetyl-D-glucosamine + di-trans,poly-cis-Undecaprenyl phosphate => N-Acetyl-alpha-D-glucosaminyl-diphospho-ditrans,octacis-undecaprenol. UDP-N-acetyl-D-glucosamine + di-trans,poly-cis-Undecaprenyl phosphate <=> N-Acetyl-alpha-D-glucosaminyl-diphospho-ditrans,octacis-undecaprenol + UMP (R12859, EC 2.7.8.33). Catalysed by UDP-GlcNAc:undecaprenyl-phosphate/decaprenyl-phosphate GlcNAc-1-phosphate transferase: wecA (SmB9_31920).
